Organism: Glycine soja
Source: PlantRegMap (part 1 of 2)
Method: promoter scan with the factor's binding motif, no further support

Genes with the motif in their promoter (3502):
glysoja_012579 glysoja_049432 glysoja_011604 glysoja_026603 glysoja_009924 glysoja_007462 glysoja_038490 glysoja_014852 glysoja_050327 glysoja_004008 glysoja_033876 glysoja_028037 glysoja_029448 glysoja_005183 glysoja_027884 glysoja_043753 glysoja_030562 glysoja_013714 glysoja_041128 glysoja_033299 glysoja_005767 glysoja_046635 glysoja_012033 glysoja_040157 glysoja_009029
glysoja_032815 glysoja_041608 glysoja_023986 glysoja_039007 glysoja_039551 glysoja_026178 glysoja_047585 glysoja_030498 glysoja_032376 glysoja_001861 glysoja_049793 glysoja_023477 glysoja_040205 glysoja_041835 glysoja_028247 glysoja_035670 glysoja_030598 glysoja_022172 glysoja_020364 glysoja_032201 glysoja_011590 glysoja_011626 glysoja_032615 glysoja_033457 glysoja_039427
glysoja_043263 glysoja_004579 glysoja_001959 glysoja_005483 glysoja_043577 glysoja_005685 glysoja_013167 glysoja_018031 glysoja_029640 glysoja_050126 glysoja_043534 glysoja_038030 glysoja_013793 glysoja_002557 glysoja_040415 glysoja_037799 glysoja_035920 glysoja_028676 glysoja_006555 glysoja_029216 glysoja_029201 glysoja_046983 glysoja_033870 glysoja_018309 glysoja_028954
glysoja_044289 glysoja_009317 glysoja_027025 glysoja_020921 glysoja_007290 glysoja_005093 glysoja_018829 glysoja_013593 glysoja_001345 glysoja_039627 glysoja_008740 glysoja_001642 glysoja_037346 glysoja_010585 glysoja_040057 glysoja_023561 glysoja_039774 glysoja_024603 glysoja_017704 glysoja_005260 glysoja_033525 glysoja_049573 glysoja_021341 glysoja_041111 glysoja_022128
glysoja_046157 glysoja_026567 glysoja_044725 glysoja_012068 glysoja_002132 glysoja_046329 glysoja_048021 glysoja_027852 glysoja_043593 glysoja_035291 glysoja_001615 glysoja_003754 glysoja_014162 glysoja_008397 glysoja_024144 glysoja_022842 glysoja_034059 glysoja_045596 glysoja_002214 glysoja_022442 glysoja_038808 glysoja_026929 glysoja_018529 glysoja_045910 glysoja_035150
glysoja_036403 glysoja_041473 glysoja_030814 glysoja_016243 glysoja_021711 glysoja_046721 glysoja_017007 glysoja_024493 glysoja_043376 glysoja_025660 glysoja_048865 glysoja_019195 glysoja_013414 glysoja_029449 glysoja_018783 glysoja_030190 glysoja_018816 glysoja_019022 glysoja_013001 glysoja_000858 glysoja_036953 glysoja_006829 glysoja_030359 glysoja_044687 glysoja_032223
glysoja_042124 glysoja_019685 glysoja_043691 glysoja_012562 glysoja_011493 glysoja_040207 glysoja_001511 glysoja_022989 glysoja_047366 glysoja_002018 glysoja_014064 glysoja_036836 glysoja_003187 glysoja_034533 glysoja_041679 glysoja_037957 glysoja_016830 glysoja_039393 glysoja_016095 glysoja_013064 glysoja_022654 glysoja_017960 glysoja_013310 glysoja_004121 glysoja_007647
glysoja_009972 glysoja_012770 glysoja_013329 glysoja_031434 glysoja_002916 glysoja_031182 glysoja_034366 glysoja_005265 glysoja_040025 glysoja_037048 glysoja_001426 glysoja_049880 glysoja_022679 glysoja_021642 glysoja_036910 glysoja_014929 glysoja_049415 glysoja_008466 glysoja_028638 glysoja_037567 glysoja_035853 glysoja_047465 glysoja_010722 glysoja_019012 glysoja_046665
glysoja_012479 glysoja_011854 glysoja_034444 glysoja_018096 glysoja_036025 glysoja_026674 glysoja_006686 glysoja_029812 glysoja_027303 glysoja_034888 glysoja_030080 glysoja_024340 glysoja_032579 glysoja_038134 glysoja_028104 glysoja_032188 glysoja_021343 glysoja_024496 glysoja_017198 glysoja_046397 glysoja_015400 glysoja_023815 glysoja_021887 glysoja_038470 glysoja_009149
glysoja_006874 glysoja_025738 glysoja_018098 glysoja_032459 glysoja_045852 glysoja_025462 glysoja_039771 glysoja_028976 glysoja_045048 glysoja_001343 glysoja_024236 glysoja_031669 glysoja_005080 glysoja_025988 glysoja_007118 glysoja_035245 glysoja_023215 glysoja_000830 glysoja_033615 glysoja_007036 glysoja_001046 glysoja_006107 glysoja_017466 glysoja_018566 glysoja_048716
glysoja_025560 glysoja_045848 glysoja_002995 glysoja_013409 glysoja_034394 glysoja_017585 glysoja_013010 glysoja_028471 glysoja_039310 glysoja_014985 glysoja_021277 glysoja_001415 glysoja_006923 glysoja_026564 glysoja_005544 glysoja_024192 glysoja_017461 glysoja_007242 glysoja_043045 glysoja_004597 glysoja_006017 glysoja_040382 glysoja_038065 glysoja_036382 glysoja_018052
glysoja_017117 glysoja_038189 glysoja_006552 glysoja_009037 glysoja_023577 glysoja_031389 glysoja_050170 glysoja_026170 glysoja_024936 glysoja_043979 glysoja_014778 glysoja_005941 glysoja_047235 glysoja_048455 glysoja_021429 glysoja_028681 glysoja_038089 glysoja_008689 glysoja_009975 glysoja_001028 glysoja_031500 glysoja_003475 glysoja_017693 glysoja_042845 glysoja_029175
glysoja_039457 glysoja_041941 glysoja_010503 glysoja_035574 glysoja_016034 glysoja_004820 glysoja_026434 glysoja_029650 glysoja_037414 glysoja_023068 glysoja_021468 glysoja_048953 glysoja_023251 glysoja_018798 glysoja_022572 glysoja_034289 glysoja_026222 glysoja_008155 glysoja_016631 glysoja_041858 glysoja_001128 glysoja_042197 glysoja_002295 glysoja_035633 glysoja_041648
glysoja_016347 glysoja_029432 glysoja_000719 glysoja_032177 glysoja_011773 glysoja_045676 glysoja_046673 glysoja_049001 glysoja_033312 glysoja_004682 glysoja_022957 glysoja_021073 glysoja_028454 glysoja_043491 glysoja_016431 glysoja_049742 glysoja_017913 glysoja_034216 glysoja_018927 glysoja_005508 glysoja_012563 glysoja_041526 glysoja_026611 glysoja_025962 glysoja_032501
glysoja_000404 glysoja_016005 glysoja_023479 glysoja_027492 glysoja_045377 glysoja_039258 glysoja_029559 glysoja_011720 glysoja_011210 glysoja_038705 glysoja_033227 glysoja_022889 glysoja_025121 glysoja_014704 glysoja_022098 glysoja_004479 glysoja_031161 glysoja_010020 glysoja_019688 glysoja_011844 glysoja_037028 glysoja_012998 glysoja_020098 glysoja_013257 glysoja_048349
glysoja_043374 glysoja_048291 glysoja_036215 glysoja_044360 glysoja_016265 glysoja_033935 glysoja_031336 glysoja_036700 glysoja_046843 glysoja_031315 glysoja_033724 glysoja_020397 glysoja_046200 glysoja_034594 glysoja_001268 glysoja_008252 glysoja_027488 glysoja_009558 glysoja_002115 glysoja_038040 glysoja_029735 glysoja_019566 glysoja_021248 glysoja_031644 glysoja_045550
glysoja_004876 glysoja_043713 glysoja_009860 glysoja_012142 glysoja_046268 glysoja_047743 glysoja_032726 glysoja_016704 glysoja_034603 glysoja_036747 glysoja_029734 glysoja_008145 glysoja_041977 glysoja_036164 glysoja_043083 glysoja_026032 glysoja_029737 glysoja_041051 glysoja_036414 glysoja_018231 glysoja_000644 glysoja_030508 glysoja_007711 glysoja_041683 glysoja_046734
glysoja_027615 glysoja_003733 glysoja_011162 glysoja_019578 glysoja_006642 glysoja_032792 glysoja_037162 glysoja_025718 glysoja_020640 glysoja_040968 glysoja_006737 glysoja_047877 glysoja_044061 glysoja_022415 glysoja_043110 glysoja_006190 glysoja_028969 glysoja_016284 glysoja_003624 glysoja_038459 glysoja_001406 glysoja_028594 glysoja_004248 glysoja_002424 glysoja_022426
glysoja_032899 glysoja_008994 glysoja_029032 glysoja_036514 glysoja_001251 glysoja_026889 glysoja_041911 glysoja_047945 glysoja_003452 glysoja_011127 glysoja_011867 glysoja_029100 glysoja_027028 glysoja_041095 glysoja_003003 glysoja_046079 glysoja_034952 glysoja_037694 glysoja_039609 glysoja_007723 glysoja_043710 glysoja_041488 glysoja_029838 glysoja_002106 glysoja_031823
glysoja_005232 glysoja_025227 glysoja_036365 glysoja_039812 glysoja_048757 glysoja_036140 glysoja_020745 glysoja_004416 glysoja_001428 glysoja_003687 glysoja_029255 glysoja_048356 glysoja_037301 glysoja_026759 glysoja_037053 glysoja_035188 glysoja_028932 glysoja_026143 glysoja_001610 glysoja_019533 glysoja_014803 glysoja_005525 glysoja_003157 glysoja_013789 glysoja_023454
glysoja_007155 glysoja_004427 glysoja_013853 glysoja_001926 glysoja_008981 glysoja_017022 glysoja_042535 glysoja_004237 glysoja_040837 glysoja_015939 glysoja_003958 glysoja_049336 glysoja_025117 glysoja_015732 glysoja_039108 glysoja_004547 glysoja_005325 glysoja_031872 glysoja_005870 glysoja_004523 glysoja_030254 glysoja_021705 glysoja_028417 glysoja_039061 glysoja_039772
glysoja_018797 glysoja_033691 glysoja_048652 glysoja_011953 glysoja_032802 glysoja_039710 glysoja_003552 glysoja_011737 glysoja_027879 glysoja_021056 glysoja_027838 glysoja_020893 glysoja_047028 glysoja_030346 glysoja_004061 glysoja_009091 glysoja_014290 glysoja_024060 glysoja_009190 glysoja_014972 glysoja_036674 glysoja_008324 glysoja_026264 glysoja_027130 glysoja_049977
glysoja_024324 glysoja_003104 glysoja_047282 glysoja_039858 glysoja_028729 glysoja_048583 glysoja_036045 glysoja_014322 glysoja_015525 glysoja_000543 glysoja_033349 glysoja_037008 glysoja_011959 glysoja_049190 glysoja_004171 glysoja_041686 glysoja_013468 glysoja_008650 glysoja_049581 glysoja_030896 glysoja_045188 glysoja_022591 glysoja_025833 glysoja_004593 glysoja_019464
glysoja_023443 glysoja_020557 glysoja_041231 glysoja_035248 glysoja_015520 glysoja_020524 glysoja_004741 glysoja_043544 glysoja_048239 glysoja_004990 glysoja_007056 glysoja_029028 glysoja_005250 glysoja_023649 glysoja_018992 glysoja_005490 glysoja_045870 glysoja_025976 glysoja_003769 glysoja_003598 glysoja_046580 glysoja_027199 glysoja_010293 glysoja_031024 glysoja_041040
glysoja_033849 glysoja_017831 glysoja_025447 glysoja_048738 glysoja_003683 glysoja_029166 glysoja_004219 glysoja_015728 glysoja_013591 glysoja_036052 glysoja_026054 glysoja_001824 glysoja_022512 glysoja_039588 glysoja_005573 glysoja_040481 glysoja_046153 glysoja_014122 glysoja_030160 glysoja_049991 glysoja_041159 glysoja_028751 glysoja_040369 glysoja_004087 glysoja_022546
glysoja_036575 glysoja_027449 glysoja_039351 glysoja_042949 glysoja_003869 glysoja_044675 glysoja_024218 glysoja_020299 glysoja_018637 glysoja_011479 glysoja_004321 glysoja_009065 glysoja_023548 glysoja_009545 glysoja_012339 glysoja_018019 glysoja_008921 glysoja_050034 glysoja_022955 glysoja_001529 glysoja_041832 glysoja_048765 glysoja_021516 glysoja_035318 glysoja_040986
glysoja_036848 glysoja_047645 glysoja_049735 glysoja_023239 glysoja_019725 glysoja_015875 glysoja_049955 glysoja_021559 glysoja_012425 glysoja_048191 glysoja_012253 glysoja_038965 glysoja_031664 glysoja_023991 glysoja_046377 glysoja_015302 glysoja_048622 glysoja_042937 glysoja_039486 glysoja_047614 glysoja_044876 glysoja_003842 glysoja_010592 glysoja_008286 glysoja_039584
glysoja_026808 glysoja_017384 glysoja_014824 glysoja_042627 glysoja_025981 glysoja_017188 glysoja_016924 glysoja_044551 glysoja_018086 glysoja_039641 glysoja_018865 glysoja_013889 glysoja_019966 glysoja_000347 glysoja_023021 glysoja_020261 glysoja_027105 glysoja_043845 glysoja_031177 glysoja_028688 glysoja_038517 glysoja_032703 glysoja_019664 glysoja_032065 glysoja_043847
glysoja_045192 glysoja_014708 glysoja_050040 glysoja_002581 glysoja_042989 glysoja_008965 glysoja_006670 glysoja_037630 glysoja_004923 glysoja_038493 glysoja_028682 glysoja_034321 glysoja_031971 glysoja_013402 glysoja_001289 glysoja_043116 glysoja_040037 glysoja_036923 glysoja_012713 glysoja_000532 glysoja_039023 glysoja_024136 glysoja_026282 glysoja_001613 glysoja_016610
glysoja_014654 glysoja_020553 glysoja_008882 glysoja_029014 glysoja_041503 glysoja_017862 glysoja_036226 glysoja_010800 glysoja_005692 glysoja_028041 glysoja_017326 glysoja_032683 glysoja_013624 glysoja_037946 glysoja_040893 glysoja_014739 glysoja_009483 glysoja_039261 glysoja_033642 glysoja_017257 glysoja_021955 glysoja_048679 glysoja_041096 glysoja_014631 glysoja_017834
glysoja_005091 glysoja_039037 glysoja_010406 glysoja_005723 glysoja_009880 glysoja_030241 glysoja_005133 glysoja_027496 glysoja_050175 glysoja_038789 glysoja_005211 glysoja_005108 glysoja_019547 glysoja_008597 glysoja_001382 glysoja_013235 glysoja_030553 glysoja_002702 glysoja_003148 glysoja_034213 glysoja_018900 glysoja_018236 glysoja_027551 glysoja_001019 glysoja_032664
glysoja_004212 glysoja_041326 glysoja_046454 glysoja_023431 glysoja_021208 glysoja_018661 glysoja_040442 glysoja_001249 glysoja_012217 glysoja_005476 glysoja_022874 glysoja_007852 glysoja_009631 glysoja_022882 glysoja_036293 glysoja_022251 glysoja_018118 glysoja_023161 glysoja_046548 glysoja_028108 glysoja_026122 glysoja_002334 glysoja_019910 glysoja_000935 glysoja_002932
glysoja_035394 glysoja_033692 glysoja_001812 glysoja_031275 glysoja_008150 glysoja_048360 glysoja_005029 glysoja_046857 glysoja_011192 glysoja_003314 glysoja_004544 glysoja_031250 glysoja_000304 glysoja_016934 glysoja_013926 glysoja_015955 glysoja_023627 glysoja_021338 glysoja_032098 glysoja_009375 glysoja_045622 glysoja_044082 glysoja_038149 glysoja_048066 glysoja_034134
glysoja_014288 glysoja_011280 glysoja_025690 glysoja_040509 glysoja_005620 glysoja_031218 glysoja_011322 glysoja_046867 glysoja_018754 glysoja_024078 glysoja_040551 glysoja_016949 glysoja_049172 glysoja_024290 glysoja_008296 glysoja_037064 glysoja_000758 glysoja_047985 glysoja_034776 glysoja_033105 glysoja_004412 glysoja_009544 glysoja_023742 glysoja_002756 glysoja_006179
glysoja_003832 glysoja_011272 glysoja_033143 glysoja_036912 glysoja_008888 glysoja_039607 glysoja_043417 glysoja_004103 glysoja_005995 glysoja_042867 glysoja_002765 glysoja_026610 glysoja_015131 glysoja_022746 glysoja_026522 glysoja_017826 glysoja_017247 glysoja_006362 glysoja_035570 glysoja_003379 glysoja_033267 glysoja_046242 glysoja_028475 glysoja_013024 glysoja_046533
glysoja_030633 glysoja_009069 glysoja_025727 glysoja_019954 glysoja_030013 glysoja_019189 glysoja_005135 glysoja_012062 glysoja_038937 glysoja_025456 glysoja_019698 glysoja_043375 glysoja_014069 glysoja_035867 glysoja_047397 glysoja_042304 glysoja_024201 glysoja_034035 glysoja_021558 glysoja_006440 glysoja_007383 glysoja_000945 glysoja_026334 glysoja_002516 glysoja_047145
glysoja_041578 glysoja_048855 glysoja_012072 glysoja_043576 glysoja_013586 glysoja_008704 glysoja_036066 glysoja_031154 glysoja_033497 glysoja_032275 glysoja_043628 glysoja_033002 glysoja_043389 glysoja_049002 glysoja_040323 glysoja_011242 glysoja_030048 glysoja_009426 glysoja_018880 glysoja_032469 glysoja_027259 glysoja_009364 glysoja_027280 glysoja_034380 glysoja_008571
glysoja_036702 glysoja_011514 glysoja_046969 glysoja_023603 glysoja_018468 glysoja_001963 glysoja_024331 glysoja_014876 glysoja_045524 glysoja_019262 glysoja_000102 glysoja_032841 glysoja_028728 glysoja_040141 glysoja_020037 glysoja_039511 glysoja_006417 glysoja_042333 glysoja_049413 glysoja_013172 glysoja_013087 glysoja_037054 glysoja_022664 glysoja_018271 glysoja_000316
glysoja_012394 glysoja_023172 glysoja_024226 glysoja_045408 glysoja_011706 glysoja_017150 glysoja_032866 glysoja_028367 glysoja_009227 glysoja_040056 glysoja_028823 glysoja_002923 glysoja_003100 glysoja_037120 glysoja_043675 glysoja_006164 glysoja_046191 glysoja_021734 glysoja_038177 glysoja_043692 glysoja_020113 glysoja_011891 glysoja_048751 glysoja_028094 glysoja_018272
glysoja_027100 glysoja_002491 glysoja_016105 glysoja_039913 glysoja_031225 glysoja_046619 glysoja_000041 glysoja_036714 glysoja_015106 glysoja_012319 glysoja_032838 glysoja_049414 glysoja_006773 glysoja_041273 glysoja_018506 glysoja_042859 glysoja_029151 glysoja_033155 glysoja_014422 glysoja_038745 glysoja_031328 glysoja_003174 glysoja_012810 glysoja_021340 glysoja_031944
glysoja_021027 glysoja_008458 glysoja_009960 glysoja_001993 glysoja_017302 glysoja_029809 glysoja_013112 glysoja_002781 glysoja_016369 glysoja_016463 glysoja_043551 glysoja_020839 glysoja_004066 glysoja_036434 glysoja_025704 glysoja_008752 glysoja_017564 glysoja_003036 glysoja_011587 glysoja_005635 glysoja_036706 glysoja_013181 glysoja_011797 glysoja_043787 glysoja_039134
glysoja_041704 glysoja_030798 glysoja_046087 glysoja_011872 glysoja_009437 glysoja_010296 glysoja_012458 glysoja_029424 glysoja_018862 glysoja_048264 glysoja_040371 glysoja_049109 glysoja_021895 glysoja_017439 glysoja_045009 glysoja_013720 glysoja_044095 glysoja_037314 glysoja_034708 glysoja_000702 glysoja_016331 glysoja_011599 glysoja_004591 glysoja_005193 glysoja_033380
glysoja_028149 glysoja_042220 glysoja_042756 glysoja_023996 glysoja_003961 glysoja_012646 glysoja_007870 glysoja_029979 glysoja_017787 glysoja_003898 glysoja_009571 glysoja_049126 glysoja_014007 glysoja_037579 glysoja_045554 glysoja_013863 glysoja_031780 glysoja_005464 glysoja_041716 glysoja_006908 glysoja_000510 glysoja_022767 glysoja_046038 glysoja_014576 glysoja_019656
glysoja_040468 glysoja_041067 glysoja_040102 glysoja_027339 glysoja_015816 glysoja_022728 glysoja_018515 glysoja_012641 glysoja_014073 glysoja_034337 glysoja_045265 glysoja_046061 glysoja_026031 glysoja_041993 glysoja_016912 glysoja_027053 glysoja_031219 glysoja_027277 glysoja_040006 glysoja_005290 glysoja_015278 glysoja_002223 glysoja_044193 glysoja_015086 glysoja_028796
glysoja_015558 glysoja_024614 glysoja_029836 glysoja_045275 glysoja_040270 glysoja_022585 glysoja_042014 glysoja_023616 glysoja_021995 glysoja_011617 glysoja_022790 glysoja_021668 glysoja_011469 glysoja_048561 glysoja_023644 glysoja_034465 glysoja_016999 glysoja_003582 glysoja_006875 glysoja_011880 glysoja_013227 glysoja_039264 glysoja_030198 glysoja_009030 glysoja_034070
glysoja_001833 glysoja_015593 glysoja_047106 glysoja_011189 glysoja_044409 glysoja_013713 glysoja_009487 glysoja_029610 glysoja_043372 glysoja_045448 glysoja_015757 glysoja_032786 glysoja_028822 glysoja_037835 glysoja_039616 glysoja_016858 glysoja_008081 glysoja_023266 glysoja_036361 glysoja_009380 glysoja_029037 glysoja_045635 glysoja_038707 glysoja_037744 glysoja_003467
glysoja_050010 glysoja_027837 glysoja_047884 glysoja_021440 glysoja_013449 glysoja_000599 glysoja_028198 glysoja_005599 glysoja_023959 glysoja_029382 glysoja_016709 glysoja_029123 glysoja_013574 glysoja_023319 glysoja_030308 glysoja_004372 glysoja_040788 glysoja_042911 glysoja_035230 glysoja_019806 glysoja_005054 glysoja_023626 glysoja_042465 glysoja_021756 glysoja_039725
glysoja_024432 glysoja_022754 glysoja_020010 glysoja_008359 glysoja_000608 glysoja_036364 glysoja_000684 glysoja_008972 glysoja_047468 glysoja_019206 glysoja_031685 glysoja_023671 glysoja_042735 glysoja_035430 glysoja_000249 glysoja_011915 glysoja_013289 glysoja_016969 glysoja_025357 glysoja_040040 glysoja_009479 glysoja_030081 glysoja_045330 glysoja_019857 glysoja_035343
glysoja_033879 glysoja_029874 glysoja_009763 glysoja_024876 glysoja_013561 glysoja_011876 glysoja_044510 glysoja_014255 glysoja_029383 glysoja_006610 glysoja_038428 glysoja_016092 glysoja_022295 glysoja_024039 glysoja_044225 glysoja_009681 glysoja_048395 glysoja_019847 glysoja_012356 glysoja_027822 glysoja_018173 glysoja_029834 glysoja_041515 glysoja_047788 glysoja_044846
glysoja_004652 glysoja_046296 glysoja_005700 glysoja_001880 glysoja_010057 glysoja_021696 glysoja_016272 glysoja_012500 glysoja_034459 glysoja_010703 glysoja_001108 glysoja_022933 glysoja_013204 glysoja_007140 glysoja_025030 glysoja_023639 glysoja_009794 glysoja_045390 glysoja_000842 glysoja_000415 glysoja_045323 glysoja_043951 glysoja_005811 glysoja_008991 glysoja_047841
glysoja_024655 glysoja_031105 glysoja_026098 glysoja_030170 glysoja_009596 glysoja_025282 glysoja_004590 glysoja_008310 glysoja_004635 glysoja_026366 glysoja_007840 glysoja_022342 glysoja_038394 glysoja_028412 glysoja_019210 glysoja_013040 glysoja_042286 glysoja_047993 glysoja_046420 glysoja_037708 glysoja_036642 glysoja_047463 glysoja_010806 glysoja_037186 glysoja_034521
glysoja_042805 glysoja_013482 glysoja_033821 glysoja_026828 glysoja_006894 glysoja_015999 glysoja_024813 glysoja_038610 glysoja_015988 glysoja_000365 glysoja_036828 glysoja_048462 glysoja_012627 glysoja_007267 glysoja_024976 glysoja_001360 glysoja_007939 glysoja_027990 glysoja_017410 glysoja_042970 glysoja_008474 glysoja_050044 glysoja_016910 glysoja_033898 glysoja_032839
glysoja_031045 glysoja_009968 glysoja_003826 glysoja_006607 glysoja_030745 glysoja_046765 glysoja_019108 glysoja_046193 glysoja_004132 glysoja_040722 glysoja_002805 glysoja_008907 glysoja_049226 glysoja_033803 glysoja_044814 glysoja_036855 glysoja_034683 glysoja_022416 glysoja_016903 glysoja_000975 glysoja_045362 glysoja_019445 glysoja_011531 glysoja_032126 glysoja_026793
glysoja_020462 glysoja_017540 glysoja_004604 glysoja_004676 glysoja_015453 glysoja_008513 glysoja_025023 glysoja_017532 glysoja_033069 glysoja_011016 glysoja_003504 glysoja_043772 glysoja_032898 glysoja_049791 glysoja_050240 glysoja_008160 glysoja_006550 glysoja_006993 glysoja_039216 glysoja_008242 glysoja_038001 glysoja_013199 glysoja_037491 glysoja_043060 glysoja_027454
glysoja_035552 glysoja_032721 glysoja_008197 glysoja_044974 glysoja_016133 glysoja_032570 glysoja_037589 glysoja_017062 glysoja_008284 glysoja_030172 glysoja_041961 glysoja_037776 glysoja_048719 glysoja_004926 glysoja_024604 glysoja_035936 glysoja_034062 glysoja_010469 glysoja_028497 glysoja_013928 glysoja_017657 glysoja_029381 glysoja_001372 glysoja_006535 glysoja_041292
glysoja_022068 glysoja_044016 glysoja_001992 glysoja_032725 glysoja_010834 glysoja_045542 glysoja_015678 glysoja_027344 glysoja_005762 glysoja_024272 glysoja_002213 glysoja_034577 glysoja_048208 glysoja_009995 glysoja_045683 glysoja_020603 glysoja_010846 glysoja_016761 glysoja_046424 glysoja_002304 glysoja_023710 glysoja_038158 glysoja_030509 glysoja_008326 glysoja_014936
glysoja_046652 glysoja_043836 glysoja_005550 glysoja_020444 glysoja_006755 glysoja_041213 glysoja_045245 glysoja_007051 glysoja_049595 glysoja_029330 glysoja_041046 glysoja_030055 glysoja_008633 glysoja_029389 glysoja_004392 glysoja_014805 glysoja_029598 glysoja_001486 glysoja_022141 glysoja_017471 glysoja_043366 glysoja_030204 glysoja_045940 glysoja_023210 glysoja_008403
glysoja_021680 glysoja_000597 glysoja_004978 glysoja_002553 glysoja_023120 glysoja_044708 glysoja_020135 glysoja_021016 glysoja_003202 glysoja_039504 glysoja_032084 glysoja_022156 glysoja_044702 glysoja_020286 glysoja_026068 glysoja_048416 glysoja_035426 glysoja_016705 glysoja_037649 glysoja_043041 glysoja_031448 glysoja_042037 glysoja_036109 glysoja_045815 glysoja_032237
glysoja_014664 glysoja_045257 glysoja_040660 glysoja_026783 glysoja_009493 glysoja_011712 glysoja_043734 glysoja_037428 glysoja_021052 glysoja_029831 glysoja_039452 glysoja_038010 glysoja_022168 glysoja_041758 glysoja_049711 glysoja_029584 glysoja_041810 glysoja_045090 glysoja_026781 glysoja_008793 glysoja_032231 glysoja_015661 glysoja_031706 glysoja_036871 glysoja_023581
glysoja_040098 glysoja_046666 glysoja_027515 glysoja_006716 glysoja_022488 glysoja_039049 glysoja_030635 glysoja_042144 glysoja_007970 glysoja_018247 glysoja_027121 glysoja_018982 glysoja_025372 glysoja_026108 glysoja_039579 glysoja_006571 glysoja_035176 glysoja_019742 glysoja_039002 glysoja_013760 glysoja_044401 glysoja_010994 glysoja_032919 glysoja_008477 glysoja_013142
glysoja_012434 glysoja_015787 glysoja_035028 glysoja_001623 glysoja_014446 glysoja_041351 glysoja_047840 glysoja_003352 glysoja_026544 glysoja_025868 glysoja_001024 glysoja_021239 glysoja_013306 glysoja_026811 glysoja_011019 glysoja_022829 glysoja_021517 glysoja_020042 glysoja_023960 glysoja_030203 glysoja_035151 glysoja_047369 glysoja_030389 glysoja_037620 glysoja_049619
glysoja_024206 glysoja_011324 glysoja_043605 glysoja_019413 glysoja_017349 glysoja_038167 glysoja_005500 glysoja_005899 glysoja_038530 glysoja_040255 glysoja_022445 glysoja_039421 glysoja_021132 glysoja_019100 glysoja_021941 glysoja_027576 glysoja_004091 glysoja_009692 glysoja_019692 glysoja_048358 glysoja_048544 glysoja_009110 glysoja_007077 glysoja_002821 glysoja_006744
glysoja_019279 glysoja_022105 glysoja_029258 glysoja_007914 glysoja_018268 glysoja_009406 glysoja_029018 glysoja_003528 glysoja_017541 glysoja_012911 glysoja_041262 glysoja_017734 glysoja_034064 glysoja_038148 glysoja_012328 glysoja_024326 glysoja_035732 glysoja_028557 glysoja_004021 glysoja_049515 glysoja_014497 glysoja_031060 glysoja_004471 glysoja_028944 glysoja_011958
glysoja_045252 glysoja_037170 glysoja_007106 glysoja_025253 glysoja_049550 glysoja_049844 glysoja_012802 glysoja_002894 glysoja_021761 glysoja_010641 glysoja_044831 glysoja_036348 glysoja_023687 glysoja_046487 glysoja_021454 glysoja_047285 glysoja_039246 glysoja_042366 glysoja_005645 glysoja_016994 glysoja_002547 glysoja_044999 glysoja_041061 glysoja_028058 glysoja_038483
glysoja_042134 glysoja_032241 glysoja_046388 glysoja_034681 glysoja_038837 glysoja_035320 glysoja_021537 glysoja_025377 glysoja_035121 glysoja_036532 glysoja_009815 glysoja_004665 glysoja_005366 glysoja_045487 glysoja_002748 glysoja_013170 glysoja_006648 glysoja_029944 glysoja_018261 glysoja_024791 glysoja_029714 glysoja_049976 glysoja_023052 glysoja_018220 glysoja_044266
glysoja_040923 glysoja_049349 glysoja_015160 glysoja_005936 glysoja_020857 glysoja_004462 glysoja_049590 glysoja_036089 glysoja_042191 glysoja_024107 glysoja_014774 glysoja_019559 glysoja_046713 glysoja_049430 glysoja_049026 glysoja_037651 glysoja_025670 glysoja_025239 glysoja_018133 glysoja_005735 glysoja_049709 glysoja_009222 glysoja_015925 glysoja_029035 glysoja_022157
glysoja_039911 glysoja_010103 glysoja_037455 glysoja_046396 glysoja_001129 glysoja_011875 glysoja_030465 glysoja_046902 glysoja_032727 glysoja_048163 glysoja_037221 glysoja_044318 glysoja_021059 glysoja_029323 glysoja_020338 glysoja_034458 glysoja_044494 glysoja_015279 glysoja_006487 glysoja_003650 glysoja_002543 glysoja_028062 glysoja_003887 glysoja_002075 glysoja_040163
glysoja_016520 glysoja_040275 glysoja_046458 glysoja_042601 glysoja_032100 glysoja_012210 glysoja_042340 glysoja_035548 glysoja_003415 glysoja_038478 glysoja_049804 glysoja_026667 glysoja_002047 glysoja_046384 glysoja_037546 glysoja_008591 glysoja_037832 glysoja_047513 glysoja_002292 glysoja_027203 glysoja_042830 glysoja_011339 glysoja_040608 glysoja_025534 glysoja_037862
glysoja_049876 glysoja_008702 glysoja_032817 glysoja_014220 glysoja_034775 glysoja_021812 glysoja_041606 glysoja_035285 glysoja_012690 glysoja_045040 glysoja_016635 glysoja_004235 glysoja_004763 glysoja_033842 glysoja_009639 glysoja_007580 glysoja_031736 glysoja_006794 glysoja_045360 glysoja_016532 glysoja_032373 glysoja_001475 glysoja_043817 glysoja_028143 glysoja_020596
glysoja_029238 glysoja_018770 glysoja_043911 glysoja_035026 glysoja_021729 glysoja_020225 glysoja_004580 glysoja_036712 glysoja_028224 glysoja_027111 glysoja_026562 glysoja_043180 glysoja_042012 glysoja_002568 glysoja_038637 glysoja_043308 glysoja_011148 glysoja_030675 glysoja_030963 glysoja_008815 glysoja_013491 glysoja_002939 glysoja_035395 glysoja_028614 glysoja_020728

Regulon: glysoja_038965 targets
